# Lipid metabolism > fatty acid biosynthesis > citrate shuttle > ATP-dependent citrate lyase heterodimer

Organism: Brassica oleracea
Source: MapMan bin assignment (PLAZA 5.0)

Lipid metabolism > fatty acid biosynthesis > citrate shuttle > ATP-dependent citrate lyase heterodimer > alpha chain (2):
BolC9t55042H, BolC8t48910H

Lipid metabolism > fatty acid biosynthesis > citrate shuttle > ATP-dependent citrate lyase heterodimer > beta chain (3):
- BolC2t11802H
- BolC7t44520H
- BolC9t53444H

Identifier: 5.1.1.2
Parent bin: Lipid metabolism > fatty acid biosynthesis > citrate shuttle
Child terms with annotated genes: Lipid metabolism > fatty acid biosynthesis > citrate shuttle > ATP-dependent citrate lyase heterodimer > alpha chain (2); Lipid metabolism > fatty acid biosynthesis > citrate shuttle > ATP-dependent citrate lyase heterodimer > beta chain (3)
